Pathway: Nitrogen metabolism - Candidatus Methylopumilus planktonicus
KEGG pathway mbat00910
Organism: Candidatus Methylopumilus planktonicus (Prokaryotes > Bacteria > Betaproteobacteria > Methylopumilus)
The steps and any description are KEGG's general ones. This genome's genes are matched to them by orthology.
Class: Metabolism > Energy metabolism

## Reactions
- Ammonia => L-Glutamine. ATP + L-Glutamate + Ammonia <=> ADP + Orthophosphate + L-Glutamine (R00253, EC 6.3.1.2). Catalysed by glutamine synthetase: glnA (BN1208_1265).
- L-Glutamate <=> Ammonia. L-Glutamate + NADP+ + H2O <=> 2-Oxoglutarate + Ammonia + NADPH + H+ (R00248, EC 1.4.1.13). Catalysed by glutamate synthase (NADPH) large chain: gltB (BN1208_1372); glutamate synthase (NADPH) small chain: gltD (BN1208_1371).
- L-Glutamine => L-Glutamate. 2 L-Glutamate + NADP+ <=> L-Glutamine + 2-Oxoglutarate + NADPH + H+ (R00114, EC 1.4.1.13). Catalysed by glutamate synthase (NADPH) large chain: gltB; glutamate synthase (NADPH) small chain: gltD.
- CO2 => HCO3-. HCO3- + H+ <=> CO2 + H2O (R10092, EC 4.2.1.1). Catalysed by carbonic anhydrase: BN1208_1022.
